A KEGG organism pathway
Organism: Prionailurus bengalensis (leopard cat) (Eukaryotes > Animals > Mammals > Carnivora)
The steps and any description are KEGG's general ones. This genome's genes are matched to them by orthology.

[Interactions and regulation (reference wiring, genes placed by orthology)]
VAMP1/VAMP2/VAMP3 activates the complex of SNAP23 + STX1A group (STX1A, STX2, STX1B, STX3, STX4).
VAMP4 activates the complex of SNAP23 + STX1A group.
VAMP4 activates the complex of STX16 + STX6 + VTI1B/VTI1A.
YKT6 activates the complex of VTI1B/VTI1A + STX8 + STX7.
BET1L/BET1 activates the complex of SEC22B + STX5.
SEC22B activates the complex of BNIP1 + USE1 + STX18.

[Genes]
STX1A (122472012): syntaxin-1A isoform X1 [K04560]
STX2 (122470112): syntaxin-2 isoform X1 [K08486]
STX1B (122471428): syntaxin-1B [K08486]
STX3 (122483820): syntaxin-3 isoform X1 [K08486]
STX11 (122490058): syntaxin-11 [K08487]
STX19 (122491337): syntaxin-19 [K08487]
STX7 (122489997): syntaxin-7 isoform X1 [K08488]
STX16 (122467222): syntaxin-16 isoform X1 [K08489]
STX5 (122483910): LOW QUALITY PROTEIN: syntaxin-5 [K08490]
STX17 (122475266): syntaxin-17 [K08491]
STX18 (122479051): syntaxin-18 isoform X1 [K08492]
VTI1B (122469248): vesicle transport through interaction with t-SNAREs homolog 1B isoform X1 [K08493]
VTI1A (122493252): vesicle transport through interaction with t-SNAREs homolog 1A isoform X1 [K08493]
GOSR1 (122486067): Golgi SNAP receptor complex member 1 isoform X1 [K08495]
BNIP1 (122492186): vesicle transport protein SEC20 isoform X1 [K08497]
STX6 (122476376): syntaxin-6 [K08498]
STX8 (122484949): syntaxin-8 isoform X1 [K08501]
BET1L (122484197): BET1-like protein isoform X1 [K08504]
BET1 (122487889): BET1 homolog isoform X1 [K08504]
USE1 (122487050): vesicle transport protein USE1 isoform X1 [K08507]
SNAP23 (122467650): synaptosomal-associated protein 23 isoform X1 [K08508]
SNAP29 (122470503): synaptosomal-associated protein 29 [K08509]
VAMP1 (122473901): vesicle-associated membrane protein 1 [K08510]
VAMP8 (122497115): vesicle-associated membrane protein 8 isoform X1 [K08512]
VAMP4 (122476325): vesicle-associated membrane protein 4 [K08513]
VAMP5 (122497113): vesicle-associated membrane protein 5 isoform X1 [K08514]
VAMP7 (122477870): vesicle-associated membrane protein 7 [K08515]
122478731: vesicle-associated membrane protein 714-like isoform X1 [K08515]
YKT6 (122487628): synaptobrevin homolog YKT6 [K08516]
SEC22B (122481032): vesicle-trafficking protein SEC22b [K08517]
STX4 (122471424): syntaxin-4 [K13502]
VAMP2 (122484924): vesicle-associated membrane protein 2 [K13504]
VAMP3 (122479880): vesicle-associated membrane protein 3 [K13505]

This pathway is SNARE interactions in vesicular transport - Prionailurus bengalensis (leopard cat).
KEGG pathway pbg04130
Class: Genetic Information Processing > Folding, sorting and degradation
